Glycerol degradation via glycerol kinase pathway in Pseudomonas meliae

Class: Polyol metabolism. Proteins placed by automatic annotation (unreviewed entries).

Sub-pathway: sn-glycerol 3-phosphate from glycerol
Step 1 of 1: glycerol kinase (EC 2.7.1.30). Genes: glpK (ALO64_01801, A0A0N8S2G7)
  glycerol + ATP = sn-glycerol 3-phosphate + ADP + H(+) [RHEA:21644]
